Lipid metabolism > glycerolipid metabolism > phosphatidate biosynthesis
Oryza sativa Japonica Group, MapMan bin assignment (MapMan store resource 541)

Identifier: 5.2.1
Parent bin: Lipid metabolism > glycerolipid metabolism
Child terms with annotated genes: Lipid metabolism > glycerolipid metabolism > phosphatidate biosynthesis > plastidial phosphatidate biosynthesis (3); Lipid metabolism > glycerolipid metabolism > phosphatidate biosynthesis > endoplasmic reticulum phosphatidate biosynthesis (13); Lipid metabolism > glycerolipid metabolism > phosphatidate biosynthesis > mitochondrial lysophosphatidate biosynthesis (6); Lipid metabolism > glycerolipid metabolism > phosphatidate biosynthesis > diacylglycerol kinase (8); Lipid metabolism > glycerolipid metabolism > phosphatidate biosynthesis > lyso-glycerophospholipid acyltransferase (1)

Lipid metabolism > glycerolipid metabolism > phosphatidate biosynthesis > plastidial phosphatidate biosynthesis (3):
LOC4342770, LOC4349502, LOC4349006

Lipid metabolism > glycerolipid metabolism > phosphatidate biosynthesis > endoplasmic reticulum phosphatidate biosynthesis (13):
LOC4350987 LOC4338951 LOC4328061 LOC4326512 LOC4327964 LOC4324826 LOC4334026 LOC4327848 LOC4339242 LOC_Os02g24340 LOC4343455 LOC4339200 LOC4348614

Lipid metabolism > glycerolipid metabolism > phosphatidate biosynthesis > mitochondrial lysophosphatidate biosynthesis (6):
- LOC4338289 (probable glycerol-3-phosphate acyltransferase 3)
- LOC4352530 (probable glycerol-3-phosphate acyltransferase 3)
- LOC4326672 (glycerol-3-phosphate acyltransferase 1)
- LOC4326728 (probable glycerol-3-phosphate acyltransferase 3)
- LOC4351119 (probable glycerol-3-phosphate acyltransferase 3)
- LOC4334681 (probable glycerol-3-phosphate acyltransferase 3)

Lipid metabolism > glycerolipid metabolism > phosphatidate biosynthesis > diacylglycerol kinase (8):
LOC107278766 LOC4327055 LOC4330961 LOC4337126 LOC4344812 LOC4351807 LOC4352615 LOC9266342

Lipid metabolism > glycerolipid metabolism > phosphatidate biosynthesis > lyso-glycerophospholipid acyltransferase (1):
LOC4337323
